Heme O biosynthesis in Nonomuraea jiangxiensis

Class: Porphyrin-containing compound metabolism. Proteins placed by automatic annotation (unreviewed entries).

Sub-pathway: heme O from protoheme
Step 1 of 1: heme o synthase (EC 2.5.1.141). Genes: ctaB (SAMN05421869_121123, A0A1G9GS49)
  heme b + (2E,6E)-farnesyl diphosphate + H2O = Fe(II)-heme o + diphosphate [RHEA:28070]
